A KEGG organism pathway
Organism: Esox lucius (northern pike) (Eukaryotes > Animals > Fishes > other Teleostei)
Derived from the reference map by orthology, which does not show that the pathway is active here.

Interactions and regulation (reference wiring, genes placed by orthology)
* calm3a group (calm3a, calm1a, calml4b, calml6, calm3b, calm2a, 105013934 [CALM], 105017693 [CALM], 114839877 [CALM]) binds myo3b/myo3a.
* myo3b/myo3a binds actb1/actb2/105012846 [ACTB_G1].
* gng13b/gng13a activates plcb3 group (plcb3, plcb2, plcb1, plcb4, 105031658 [PLCB]).
* plcb3 group activates Diacylglycerol and D-myo-Inositol 1,4,5-trisphosphate.
* Diacylglycerol activates prkcaa/prkcab.
* prkcaa/prkcab activates trpc4b/trpc4 by phosphorylation.
* D-myo-Inositol 1,4,5-trisphosphate activates itpr1b/105017006 [ITPR1].
* Arachidonate activates trpc4b/trpc4.
* Calcium cation activates prkcaa/prkcab.
* Calcium cation binds calm3a group.
* Calcium cation acts indirectly on trpc4b/trpc4.

Genes
* grk3 (105015221): beta-adrenergic receptor kinase 2 [K00910; EC 2.7.11.15]
* calm3a (105012083): calmodulin-3 [K02183]
* 105013934: calmodulin-like protein 4 [K02183]
* calm1a (105015473): calmodulin [K02183]
* 105017693: calmodulin [K02183]
* calml4b (105018659): calmodulin-like protein 4 isoform X2 [K02183]
* calml6 (105025440): LOW QUALITY PROTEIN: calmodulin-like protein 6 [K02183]
* calm3b (105028068): calmodulin [K02183]
* calm2a (105030792): calmodulin [K02183]
* 114839877: rab11 family-interacting protein 4A-like [K02183]
* prkcaa (105021568): protein kinase C alpha type isoform X1 [K02677; EC 2.7.11.13]
* prkcab (105026133): protein kinase C alpha type isoform X1 [K02677; EC 2.7.11.13]
* camk2g1 (105005870): calcium/calmodulin-dependent protein kinase type II subunit gamma isoform X1 [K04515; EC 2.7.11.17]
* camk2b1 (105007863): calcium/calmodulin-dependent protein kinase type II subunit beta isoform X27 [K04515; EC 2.7.11.17]
* camk2d2 (105009241): calcium/calmodulin-dependent protein kinase type II delta 2 chain isoform X1 [K04515; EC 2.7.11.17]
* camk2b2 (105015308): calcium/calmodulin-dependent protein kinase type II subunit beta isoform X1 [K04515; EC 2.7.11.17]
* camk2d1 (105020771): calcium/calmodulin-dependent protein kinase type II delta 1 chain isoform X3 [K04515; EC 2.7.11.17]
* camk2g2 (105023248): calcium/calmodulin-dependent protein kinase type II subunit gamma isoform X1 [K04515; EC 2.7.11.17]
* camk2a (105024630): calcium/calmodulin-dependent protein kinase type II subunit alpha isoform X1 [K04515; EC 2.7.11.17]
* gng13b (105030336): guanine nucleotide-binding protein G(I)/G(S)/G(O) subunit gamma-13 [K04547]
* gng13a (114839792): guanine nucleotide-binding protein G(I)/G(S)/G(O) subunit gamma-13 [K04547]
* 105017006: inositol 1,4,5-trisphosphate receptor type 1 isoform X1 [K04958]
* itpr1b (105017428): inositol 1,4,5-trisphosphate receptor type 1 isoform X1 [K04958]
* trpc4b (105010890): short transient receptor potential channel 4 [K04967]
* trpc4 (105011169): short transient receptor potential channel 4 [K04967]
* 105012846: actin, non-muscle 6.2 [K05692]
* actb1 (105029642): actin, cytoplasmic 2 [K05692]
* actb2 (105031069): actin, cytoplasmic 1 [K05692]
* plcb3 (105007096): 1-phosphatidylinositol 4,5-bisphosphate phosphodiesterase beta-3 isoform X1 [K05858; EC 3.1.4.11]
* plcb2 (105015712): 1-phosphatidylinositol 4,5-bisphosphate phosphodiesterase beta-2 [K05858; EC 3.1.4.11]
* plcb1 (105017520): 1-phosphatidylinositol 4,5-bisphosphate phosphodiesterase beta-1 isoform X1 [K05858; EC 3.1.4.11]
* plcb4 (105017521): 1-phosphatidylinositol 4,5-bisphosphate phosphodiesterase beta-4 isoform X1 [K05858; EC 3.1.4.11]
* 105031658: 1-phosphatidylinositol 4,5-bisphosphate phosphodiesterase beta-1 isoform X1 [K05858; EC 3.1.4.11]
* myo3b (105022480): myosin-IIIb isoform X4 [K08834; EC 2.7.11.1]
* myo3a (105028562): myosin-IIIb isoform X1 [K08834; EC 2.7.11.1]
* dagla (105022257): sn1-specific diacylglycerol lipase [K13806; EC 3.1.1.116]
* daglb (105025058): sn1-specific diacylglycerol lipase [K13806; EC 3.1.1.116]
* ppef2 (105009331): serine/threonine-protein phosphatase with EF-hands 2 isoform X1 [K13807; EC 3.1.3.16]
* 105014692: serine/threonine-protein phosphatase with EF-hands 1 isoform X1 [K13807; EC 3.1.3.16]
* ppef1 (105019914): serine/threonine-protein phosphatase with EF-hands 1 isoform X1 [K13807; EC 3.1.3.16]

The pathway described above: Phototransduction - fly - Esox lucius (northern pike)
KEGG pathway els04745
Class: Organismal Systems > Sensory system

Phototransduction is the process that converts the signal of light (photons) into a change of membrane potential in photoreceptor cells. Drosophila visual signaling is initiated with the activation of rhodopsin by light. Rhodopsin is composed of a protein, opsin, covalently linked to a chromophore, 3-hydroxy-11-cis-retinal. Upon absorption of a light photon the chromophore is isomerized from the 11-cis to the all-trans configuration which induces a structural change that activates the opsin. This photoconversion activates heterotrimeric Gq protein via GTP-GDP exchange, releasing the G(alpha)q subunit. G(alpha)q activates PLC, generating InsP3 and DAG from PIP2. DAG may further release polyunsaturated fatty acids (PUFAs) via action of DAG lipase. This reaction leads to the opening of cation-selective channels (trp and trpl genes) and causes the depolarization of the photoreceptor cells. The transduction proteins rhodopsin, G(alpha)q, PLC, PKC, TRP, and TRPL are coordinated by a polymer of INAD scaffold proteins.
